AGORA2 Clostridium stercorarium subsp thermolacticum DSM 2910: Thiamine metabolism
Organism: Clostridium stercorarium subsp thermolacticum DSM 2910
8 reactions and 9 genes.

reaction | equation | compartment | EC | gene rule | PMID
AHMMPS: 4-amino-5-hydroxymethyl-2-methylpyrimidine synthetase | 5-amino-1-(5-phospho-D-ribosyl)imidazole + H2O => 4-Amino-5-hydroxymethyl-2-methylpyrimidine + glycolaldehyde + 0.5 O2 + phosphate | cytosol | - | CSTERTH_RS11215 | -
HMPK1: hydroxymethylpyrimidine kinase (ATP) | 4-Amino-5-hydroxymethyl-2-methylpyrimidine + ATP => 4-Amino-2-methyl-5-phosphomethylpyrimidine + ADP + H+ | cytosol | 2.7.1.49 | CSTERTH_RS08855 or CSTERTH_RS08860 | -
PMPK: phosphomethylpyrimidine kinase | 4-Amino-2-methyl-5-phosphomethylpyrimidine + ATP => 2-Methyl-4-amino-5-hydroxymethylpyrimidine diphosphate + ADP | cytosol | 2.7.4.7 | CSTERTH_RS08855 or CSTERTH_RS08860 | -
TMPPP: thiamine-phosphate diphosphorylase | 2-Methyl-4-amino-5-hydroxymethylpyrimidine diphosphate + 4-Methyl-5-(2-phosphoethyl)-thiazole + H+ => Diphosphate + Thiamin monophosphate | cytosol | 2.5.1.3 | CSTERTH_RS08870 | -
AMPMS2: 4-amino-2-methyl-5-phosphomethylpyrimidine synthetase | 5-amino-1-(5-phospho-D-ribosyl)imidazole + H2O + NAD+ => 4-Amino-2-methyl-5-phosphomethylpyrimidine + 2 Formate + 3 H+ + NADH | cytosol | - | - | -
HETZK: hydroxyethylthiazole kinase | 4-Methyl-5-(2-hydroxyethyl)-thiazole + ATP => 4-Methyl-5-(2-phosphoethyl)-thiazole + ADP + H+ | cytosol | 2.7.1.50 | CSTERTH_RS08875 | -
THZPSN: thiazole phosphate synthesis | ATP + L-cysteine + 1-deoxy-D-xylulose 5-phosphate + L-tyrosine => 4-Hydroxy-benzyl alcohol + 4-Methyl-5-(2-phosphoethyl)-thiazole + L-alanine + AMP + CO2 + H2O + H+ + Diphosphate | cytosol | - | (CSTERTH_RS06345 or CSTERTH_RS11395 or CSTERTH_RS04355) and unknown genes | -
TMDPK: Thiamin Pyrophosphokinase (Ec 2.7.6.2) | ATP + Thiamin => AMP + H+ + Thiamine diphosphate | cytosol | 2.7.6.2 | CSTERTH_RS09935 | -